Cofactor and Prosthetic Group Biosynthesis in Aromatoleum aromaticum EbN1
Subsystem of EMBL GEMs Aromatoleum aromaticum EbN1, a genome-scale metabolic model of Aromatoleum aromaticum EbN1. It holds 139 reactions and 123 genes.
The model file names no subsystems; reactions are grouped by the subsystem or pathway that their identifiers have in BiGG, VMH, KEGG or MetaCyc, so a group may be only a fragment of its pathway.

- Chorismate + L-Glutamine -> 4-amino-4-deoxychorismate + L-Glutamate in the cytosol. 4-amino-4-deoxychorismate synthase (EC 2.6.1.85), encoded by WP_011239387.1.
- 4-amino-4-deoxychorismate -> 4-Aminobenzoate + H+ + Pyruvate in the cytosol. 4-aminobenzoate synthase (EC 4.1.3.38), encoded by WP_011238877.1 or WP_011239387.1.
- 4-Aminobenzoate + 6-hydroxymethyl-dihydropterin pyrophosphate -> Dihydropteroate + Diphosphate in the cytosol. Dihydropteroate synthase (EC 2.5.1.15), encoded by WP_011238539.1.
- ATP + Dihydropteroate + L-Glutamate -> ADP + 7,8-Dihydrofolate + H+ + Phosphate in the cytosol. Dihydrofolate synthase (EC 6.3.2.17), encoded by WP_011238510.1.
- 7,8-Dihydrofolate + H+ + NADPH <-> NADP+ + 5,6,7,8-Tetrahydrofolate in the cytosol. Dihydrofolate reductase (EC 1.5.1.3), encoded by WP_011238316.1.
- Glyceraldehyde 3-phosphate + H+ + Pyruvate -> CO2 + 1-deoxy-D-xylulose 5-phosphate in the cytosol. 1-deoxy-D-xylulose 5-phosphate synthase (EC 2.2.1.7), encoded by WP_011238320.1.
- 1-deoxy-D-xylulose 5-phosphate + H+ + NADPH -> 2-C-methyl-D-erythritol 4-phosphate + NADP+ in the cytosol. 1-deoxy-D-xylulose reductoisomerase (EC 1.1.1.267), encoded by WP_011239205.1.
- 2-C-methyl-D-erythritol 4-phosphate + CTP + H+ -> 4-(cytidine 5'-diphospho)-2-C-methyl-D-erythritol + Diphosphate in the cytosol. 2-C-methyl-D-erythritol 4-phosphate cytidylyltransferase (EC 2.7.7.60), encoded by WP_041646589.1.
- 4-(cytidine 5'-diphospho)-2-C-methyl-D-erythritol + ATP -> 2-phospho-4-(cytidine 5'-diphospho)-2-C-methyl-D-erythritol + ADP + H+ in the cytosol. 4-(cytidine 5'-diphospho)-2-C-methyl-D-erythritol kinase (EC 2.7.1.148), encoded by WP_011236614.1.
- 2-phospho-4-(cytidine 5'-diphospho)-2-C-methyl-D-erythritol -> 2-C-methyl-D-erythritol 2,4-cyclodiphosphate + CMP in the cytosol. 2-C-methyl-D-erythritol 2,4-cyclodiphosphate synthase (EC 4.6.1.12), encoded by WP_011239517.1.
- 2-C-methyl-D-erythritol 2,4-cyclodiphosphate + NADH -> 1-hydroxy-2-methyl-2-(E)-butenyl 4-diphosphate + H2O + NAD+ in the cytosol. 2C-methyl-D-erythritol 2,4 cyclodiphosphate dehydratase, encoded by WP_011236526.1.
- H+ + 1-hydroxy-2-methyl-2-(E)-butenyl 4-diphosphate + NADH -> Dimethylallyl diphosphate + H2O + NAD+ in the cytosol. 1-hydroxy-2-methyl-2-(E)-butenyl 4-diphosphate reductase (dmpp) (EC 1.17.1.2), encoded by WP_011236340.1 or WP_011238324.1.
- Dimethylallyl diphosphate + Isopentenyl diphosphate -> Geranyl diphosphate + Diphosphate in the cytosol. Dimethylallyltranstransferase (EC 2.5.1.1), encoded by WP_011238321.1.
- Geranyl diphosphate + Isopentenyl diphosphate -> Farnesyl diphosphate + Diphosphate in the cytosol. Geranyltranstransferase (EC 2.5.1.10), encoded by WP_011238321.1 or WP_011239662.1.
- Farnesyl diphosphate + H2O + Protoheme -> Heme O + Diphosphate in the cytosol. Heme O synthase (EC 2.5.1.-), encoded by WP_011238208.1.
- Farnesyl diphosphate + 5 Isopentenyl diphosphate -> All-trans-Octaprenyl diphosphate + 5 Diphosphate in the cytosol. Octaprenyl pyrophosphate synthase (EC 2.5.1.90), encoded by WP_011238367.1.
- 1,4-Dihydroxy-2-naphthoate + All-trans-Octaprenyl diphosphate -> 2-Demethylmenaquinone 8 + CO2 + H+ + Diphosphate in the cytosol. 1,4-dihydroxy-2-naphthoate octaprenyltransferase, encoded by WP_011238057.1.
- 2-Demethylmenaquinone 8 + S-Adenosyl-L-methionine -> S-Adenosyl-L-homocysteine + H+ + Menaquinone 8 in the cytosol. S-adenosylmethione:2-demethylmenaquinone methyltransferase, encoded by WP_011237539.1 or WP_011238345.1.
- L-Aspartate + Menaquinone 8 -> H+ + Iminoaspartate + Menaquinol 8 in the cytosol. L-aspartate oxidase, encoded by WP_011238911.1.
- Dihydroxyacetone phosphate + Iminoaspartate -> 2 H2O + Phosphate + Quinolinate in the cytosol. Quinolinate synthase (EC 2.5.1.72), encoded by WP_041647198.1.
- 2 H+ + 5-Phospho-alpha-D-ribose 1-diphosphate + Quinolinate -> CO2 + Nicotinate D-ribonucleotide + Diphosphate in the cytosol. Nicotinate-nucleotide diphosphorylase (carboxylating) (EC 2.4.2.19), encoded by WP_011238626.1.
- 1,4-Dihydroxy-2-naphthoate + H+ + All-trans-Octaprenyl diphosphate -> 2-Demethylmenaquinol 8 + CO2 + Diphosphate in the cytosol. 1,4-dihydroxy-2-naphthoate octaprenyltransferase (EC 2.5.1.74), encoded by WP_011238057.1.
- 2-Demethylmenaquinol 8 + S-Adenosyl-L-methionine -> S-Adenosyl-L-homocysteine + H+ + Menaquinol 8 in the cytosol. S-adenosylmethione:2-demthylmenaquinole methyltransferase (menaquinone 8) (EC 2.1.1.163), encoded by WP_011237539.1.
- 4-Hydroxybenzoate + All-trans-Octaprenyl diphosphate -> 3-Octaprenyl-4-hydroxybenzoate + Diphosphate in the cytosol. Hydroxybenzoate octaprenyltransferase (EC 2.5.1.39), encoded by WP_011237112.1.
- 3-Octaprenyl-4-hydroxybenzoate + H+ -> 2-Octaprenylphenol + CO2 in the cytosol. Octaprenyl-hydroxybenzoate decarboxylase (EC 4.1.1.98), encoded by WP_011237106.1 or WP_011237595.1 or WP_011239019.1 or (WP_011237106.1 and WP_011239019.1).
- 2-Octaprenylphenol + 0.5 O2 -> 2-Octaprenyl-6-hydroxyphenol in the cytosol. 2-Octaprenylphenol hydroxylase, encoded by WP_011237859.1.
- Farnesyl diphosphate + 8 Isopentenyl diphosphate -> 8 Diphosphate + Undecaprenyl diphosphate in the cytosol. Undecaprenyl diphosphate synthase (EC 2.5.1, 2.5.1.31, 2.5.1.), encoded by WP_011239203.1.
- Isopentenyl diphosphate <-> Dimethylallyl diphosphate in the cytosol. Isopentenyl-diphosphate D-isomerase (EC 5.3.3.2), encoded by WP_011239018.1 or WP_011255022.1.
- H+ + 1-hydroxy-2-methyl-2-(E)-butenyl 4-diphosphate + NADH -> H2O + Isopentenyl diphosphate + NAD+ in the cytosol. 1-hydroxy-2-methyl-2-(E)-butenyl 4-diphosphate reductase (ipdp) (EC 1.17.1.2), encoded by WP_011236340.1 or WP_011238324.1.
- 1-deoxy-D-xylulose 5-phosphate + NAD+ + O-Phospho-4-hydroxy-L-threonine -> CO2 + H+ + 2 H2O + NADH + Pyridoxine 5'-phosphate + Phosphate in the cytosol. Pyridoxine 5'-phosphate synthase, encoded by WP_011236451.1 and WP_011238951.1.
- O2 + Pyridoxine 5'-phosphate -> Hydrogen peroxide + Pyridoxal 5'-phosphate in the cytosol. Pyridoxine 5'-phosphate oxidase (EC 1.4.3.5), encoded by WP_011238628.1.
- D-Alanine + Pyridoxal 5'-phosphate -> Pyridoxamine 5'-phosphate + Pyruvate in the cytosol. D-alanine transaminase, encoded by WP_011236400.1.
- H2O + O2 + Pyridoxamine 5'-phosphate -> Hydrogen peroxide + Ammonium + Pyridoxal 5'-phosphate in the cytosol. Pyridoxamine 5'-phosphate oxidase (EC 1.4.3.5), encoded by WP_011238628.1.
- L-Alanine + Pyridoxal 5'-phosphate -> Pyridoxamine 5'-phosphate + Pyruvate in the cytosol. Alanine transaminase, encoded by WP_011236400.1.
- ATP + L-Cysteine + 1-deoxy-D-xylulose 5-phosphate + L-Tyrosine -> 4-Methyl-5-(2-phosphoethyl)-thiazole + L-Alanine + AMP + CO2 + H+ + H2O + Diphosphate + 4-Hydroxy-benzyl alcohol in the cytosol. Thiazole phosphate synthesis, encoded by WP_011237742.1.
- 2-Methyl-4-amino-5-hydroxymethylpyrimidine diphosphate + 4-Methyl-5-(2-phosphoethyl)-thiazole + H+ -> Diphosphate + Thiamin monophosphate in the cytosol. Thiamine-phosphate diphosphorylase (EC 2.5.1.3), encoded by WP_011236791.1.
- ATP + Thiamin monophosphate -> ADP + Thiamine diphosphate in the cytosol. Thiamine-phosphate kinase (EC 2.7.4.16), encoded by WP_011237742.1.
- H2O + Thiamine diphosphate -> H+ + Phosphate + Thiamin monophosphate in the cytosol. Thiamin pyrophosphatase (EC 3.6.1.15), encoded by WP_041645599.1.
- ATP + Dehydroglycine + 1-deoxy-D-xylulose 5-phosphate + H+ + IscS with bound sulfur + NADPH -> 4-Methyl-5-(2-phosphoethyl)-thiazole + AMP + CO2 + 2 H2O + IscS sulfur acceptor protein + NADP+ + Diphosphate in the cytosol. Thiazole phosphate synthesis, no gene assigned.
- L-Cysteine + IscS sulfur acceptor protein -> L-Alanine + IscS with bound sulfur in the cytosol. ISC Cysteine desulfuration, encoded by WP_011239440.1 or WP_011239441.1.
- [2Fe-1S] desulfurated iron-sulfur cluster + IscS with bound sulfur + IscU scaffold protein -> 4 H+ + IscS sulfur acceptor protein + IscU with bound [2Fe-2S] cluster in the cytosol. ISC [2Fe-2S] regeneration, encoded by WP_011239439.1 and WP_011239440.1.
- FADH2 + 2 Fe2+ + 2 IscS with bound sulfur + IscU with bound [2Fe-2S] cluster -> FAD + 6 H+ + 2 IscS sulfur acceptor protein + IscU with two bound [2Fe-2S] clusters in the cytosol. ISC [2Fe-2S] Synthesis II, encoded by WP_011239439.1 and WP_011239440.1 and WP_041645912.1.
- FADH2 + 2 H+ + IscU with two bound [2Fe-2S] clusters -> FAD + IscU with bound [4Fe-4S] cluster in the cytosol. ISC [4Fe-4S] Reduction, encoded by WP_011239439.1.
- 4 H+ + IscU with bound [4Fe-4S] cluster -> [4Fe-4S] iron-sulfur cluster + IscU scaffold protein in the cytosol. ISC [4Fe-4S] Transfer, encoded by WP_011239438.1 and WP_011239439.1.
- [4Fe-4S] iron-sulfur cluster + 2 S-Adenosyl-L-methionine + H+ + NAD+ + Octanoate (protein bound) -> [2Fe-2S] iron-sulfur cluster + 2 5'-Deoxyadenosine + 2 Fe2+ + Lipoate (protein bound) + 2 L-Methionine + NADH in the cytosol. Lipoate synthase, encoded by WP_011237559.1.
- [2Fe-2S] iron-sulfur cluster + S-Adenosyl-L-methionine + Dethiobiotin -> [2Fe-1S] desulfurated iron-sulfur cluster + Biotin + 5'-Deoxyadenosine + H+ + L-Methionine in the cytosol. Biotin synthase, encoded by WP_011236415.1.
- Dethiobiotin + 2 Sulfur <-> Biotin + Hydrogen sulfide in the cytosol. Biotin synthase (EC 2.8.1.6), no gene assigned.
- 5'-Deoxyadenosine + H2O -> 5'-deoxyribose + Adenine in the cytosol. 5'-deoxyadenosine nuclosidase, no gene assigned.
- Fe2+ + Protoporphyrin -> 2 H+ + Protoheme in the cytosol. Ferrochelatase (EC 4.99.1.1), encoded by WP_011238526.1.
- Fe2+ + Sirohydrochlorin -> 3 H+ + Siroheme in the cytosol. Sirohydrochlorin ferrochelatase (EC 4.99.1.4), encoded by WP_011236327.1 or WP_011238094.1.
- 4 H+ + IscU with bound [2Fe-2S] cluster -> [2Fe-2S] iron-sulfur cluster + IscU scaffold protein in the cytosol. ISC [2Fe-2S] Transfer, encoded by WP_011239438.1 and WP_011239439.1.
- IscS with bound sulfur + MoaD Protein with bound AMP + NADH -> AMP + IscS sulfur acceptor protein + MoaD Protein with thiocarboxylate + NAD+ in the cytosol. MoaD sulfuration (nadh, assumed), encoded by (WP_011239440.1 and WP_011239588.1) or (WP_011239441.1 and WP_041646405.1).
- Cyclic pyranopterin monophosphate + Cu2+ + 2 MoaD Protein with thiocarboxylate -> 5 H+ + 2 MoaD Protein with carboxylate + Molybdopterin in the cytosol. Molybdopterin synthase, encoded by WP_011239587.1 and WP_011239588.1.
- ATP + H+ + MoaD Protein with carboxylate -> MoaD Protein with bound AMP + Diphosphate in the cytosol. Molybdopterin synthase sulfurylase, encoded by WP_011236403.1 or WP_041646647.1.
- ATP + H+ + Molybdopterin -> Adenylated molybdopterin + Diphosphate in the cytosol. Molybdopterin adenylyltransferase (EC 2.7.7.75), encoded by WP_011236392.1.
- Molybdenum cofactor + Adenylated molybdopterin -> AMP + Bis-molybdenum cofactor + Cu2+ in the cytosol. Bis-molybdenum cofactor synthase, encoded by WP_011236421.1.
- Bis-molybdenum cofactor + GTP + H+ -> Bis-molybdopterin mono-guanine dinucleotide + Diphosphate in the cytosol. Bis-molybdopterin guanine dinucleotide synthase (single GDP), encoded by WP_011237495.1 or WP_011237496.1 or WP_011237498.1 or (WP_011237496.1 and WP_011237498.1).
- Bis-molybdopterin mono-guanine dinucleotide + GTP + H+ -> Bis-molybdopterin guanine dinucleotide + Diphosphate in the cytosol. Bis-molybdopterin guanine dinucleotide synthase, encoded by WP_011237495.1 or WP_011237496.1 or WP_011237498.1 or (WP_011237496.1 and WP_011237498.1).
- 2 H+ + Molybdate + Adenylated molybdopterin -> AMP + Cu2+ + H2O + Molybdenum cofactor in the cytosol. Molybdenum cofactor synthase, encoded by WP_011236421.1.
- ATP + L-Cysteine + L-Glutamate -> ADP + Gamma-L-Glutamyl-L-cysteine + H+ + Phosphate in the cytosol. Gamma-glutamylcysteine synthetase (EC 6.3.2.2), no gene assigned.
- ATP + Gamma-L-Glutamyl-L-cysteine + Glycine -> ADP + Reduced glutathione + H+ + Phosphate in the cytosol. Glutathione synthetase (EC 6.3.2.3), encoded by WP_049780216.1.
- Formaldehyde + Reduced glutathione <-> Hydroxymethylglutathione in the cytosol. Formaldehyde glutathione ligase (spontaneous) (EC 4.4.1.22), spontaneous (no gene).
- Hydroxymethylglutathione + NAD+ <-> S-Formylglutathione + H+ + NADH in the cytosol. Formaldehyde dehydrogenase (EC 1.1.1, 1.1.1.284), encoded by WP_011239034.1.
- S-Formylglutathione + H2O -> Formate + Reduced glutathione + H+ in the cytosol. S-Formylglutathione hydralase (EC 3.1.2.12), encoded by WP_011239033.1.
- Oxidized glutathione + H+ + NADPH <-> 2 Reduced glutathione + NADP+ in the cytosol. Glutathione oxidoreductase (EC 1.8.1.7), no gene assigned.
- ATP + L-Glutamate + TRNA (Glu) -> AMP + L-Glutamyl-tRNA(Glu) + Diphosphate in the cytosol. Glutamyl-tRNA synthetase (EC 6.1.1.24), encoded by WP_011238152.1 or WP_011239684.1.
- L-Glutamyl-tRNA(Glu) + H+ + NADPH -> L-Glutamate 1-semialdehyde + NADP+ + TRNA (Glu) in the cytosol. Glutamyl-tRNA reductase (EC 1.2.1.70), encoded by WP_011236475.1.
- L-Glutamate 1-semialdehyde <-> 5-Amino-4-oxopentanoate in the cytosol. Glutamate-1-semialdehyde aminotransferase (EC 5.4.3.8), encoded by WP_011236790.1.
- 2 5-Amino-4-oxopentanoate -> H+ + 2 H2O + Porphobilinogen in the cytosol. Porphobilinogen synthase (EC 4.2.1.24), encoded by WP_011236418.1.
- H2O + 4 Porphobilinogen -> Hydroxymethylbilane + 4 Ammonium in the cytosol. Hydroxymethylbilane synthase (EC 4.3.1.8), encoded by WP_083782928.1.
- Hydroxymethylbilane -> H2O + Uroporphyrinogen III in the cytosol. Uroporphyrinogen-III synthase (EC 4.2.1.75), encoded by WP_049780160.1.
- 2 S-Adenosyl-L-methionine + Uroporphyrinogen III -> 2 S-Adenosyl-L-homocysteine + Dihydrosirohydrochlorin + H+ in the cytosol. Uroporphyrinogen methyltransferase (EC 2.1.1.107), encoded by WP_011236327.1 or WP_011236463.1 or WP_011238094.1.
- Dihydrosirohydrochlorin + NAD+ -> H+ + NADH + Sirohydrochlorin in the cytosol. Sirohydrochlorin dehydrogenase (NAD) (EC 1.3.1.76), encoded by WP_011236327.1 or WP_011238094.1.
- 4 H+ + Uroporphyrinogen III -> 4 CO2 + Coproporphyrinogen III in the cytosol. Uroporphyrinogen decarboxylase (uroporphyrinogen III) (EC 4.1.1.37), encoded by WP_011237423.1.
- Coproporphyrinogen III + 2 H+ + O2 -> 2 CO2 + 2 H2O + Protoporphyrinogen IX in the cytosol. Coproporphyrinogen oxidase (O2 required) (EC 1.3.3.3), encoded by WP_011236461.1.
- 1.5 O2 + Protoporphyrinogen IX -> 3 H2O + Protoporphyrin in the cytosol. Protoporphyrinogen oxidase (aerobic) (EC 1.3.3.4), encoded by WP_011236811.1 or WP_041646882.1.
- 2 S-Adenosyl-L-methionine + Coproporphyrinogen III -> 2 CO2 + 2 5'-Deoxyadenosine + 2 L-Methionine + Protoporphyrinogen IX in the cytosol. Oxygen Independent coproporphyrinogen-III oxidase (EC 1.3.99.22), encoded by WP_011237138.1 or WP_041646434.1.
- L-Glutamate + 2-Oxo-3-hydroxy-4-phosphobutanoate <-> 2-Oxoglutarate + O-Phospho-4-hydroxy-L-threonine in the cytosol. O-Phospho-4-hydroxy-L-threonine:2-oxoglutarate aminotransferase (EC 2.6.1.52), encoded by WP_011236344.1.
- 5-amino-1-(5-phospho-D-ribosyl)imidazole + H2O -> 4-Amino-2-methyl-5-phosphomethylpyrimidine + 2 Formate + 4 H+ in the cytosol. 4-amino-2-methyl-5-phosphomethylpyrimidine synthetase, encoded by WP_011236773.1.
- 4-Amino-2-methyl-5-phosphomethylpyrimidine + ATP -> 2-Methyl-4-amino-5-hydroxymethylpyrimidine diphosphate + ADP in the cytosol. Phosphomethylpyrimidine kinase (EC 2.7.4.7), encoded by WP_011236772.1 or WP_011236791.1 or WP_011236792.1.
- 2-Methyl-4-amino-5-hydroxymethylpyrimidine diphosphate + H2O -> 4-Amino-2-methyl-5-phosphomethylpyrimidine + H+ + Phosphate in the cytosol. 2-Methyl-4-amino-5-hydroxymethylpyrimidine diphosphatase, encoded by WP_041645599.1.
- 5-amino-1-(5-phospho-D-ribosyl)imidazole + H2O + NAD+ -> 4-Amino-2-methyl-5-phosphomethylpyrimidine + 2 Formate + 3 H+ + NADH in the cytosol. 4-amino-2-methyl-5-phosphomethylpyrimidine synthetase, encoded by WP_011236773.1.
- L-Aspartate + Ubiquinone-8 -> H+ + Iminoaspartate + Ubiquinol-8 in the cytosol. L-aspartate oxidase, encoded by WP_011238911.1.
- L-Aspartate + Fumarate -> H+ + Iminoaspartate + Succinate in the cytosol. L-aspartate oxidase (EC 1.5.99), encoded by WP_011238911.1.
- L-Aspartate + O2 -> H+ + Hydrogen peroxide + Iminoaspartate in the cytosol. L-aspartate oxidase (EC 1.4.3.16), encoded by WP_011238911.1.
- L-Cysteine + Dethiobiotin -> L-Alanine + Biotin + 2 H+ in the cytosol. Biotin synthase (ala-L producing), encoded by WP_011236415.1.
- S-Adenosyl-L-methionine + Dethiobiotin + Sulfur -> Biotin + 5'-Deoxyadenosine + H+ + L-Methionine in the cytosol. Biotin synthase (EC 2.8.1.6), encoded by WP_011236415.1.
- Chorismate -> 4-Hydroxybenzoate + Pyruvate in the cytosol. Chorismate pyruvate lyase (EC 4.1.3.40), encoded by WP_011237113.1.
- GTP + H2O -> Cyclic pyranopterin monophosphate + Diphosphate in the cytosol. Cyclic pyranopterin monophosphate synthase (EC 4.1.99.18), encoded by WP_011238887.1 and WP_041647712.1.
- D-Ribulose 5-phosphate -> 3,4-dihydroxy-2-butanone 4-phosphate + Formate + H+ in the cytosol. 3,4-Dihydroxy-2-butanone-4-phosphate synthase (EC 4.1.99.12), encoded by WP_011237835.1.
- 4-(1-D-Ribitylamino)-5-aminouracil + 3,4-dihydroxy-2-butanone 4-phosphate -> 6,7-Dimethyl-8-(1-D-ribityl)lumazine + 2 H2O + Phosphate in the cytosol. Riboflavin synthase (EC 2.5.1.78), encoded by WP_011237834.1.
- 2 6,7-Dimethyl-8-(1-D-ribityl)lumazine -> 4-(1-D-Ribitylamino)-5-aminouracil + Riboflavin in the cytosol. Riboflavin synthase (EC 2.5.1.9), encoded by WP_011237834.1 or WP_011237836.1.
- H+ + NADPH + Riboflavin -> NADP+ + Reduced riboflavin in the cytosol. Flavin reductase (EC 1.5.1.41), encoded by WP_011236813.1.
- H+ + NADH + Riboflavin -> NAD+ + Reduced riboflavin in the cytosol. Flavin reductase (NAD) (EC 1.5.1.41), encoded by WP_011236813.1.
- ATP + Riboflavin -> ADP + FMN + H+ in the cytosol. Riboflavin kinase (EC 2.7.1.26), encoded by WP_011238328.1.
- ATP + FMN + H+ -> FAD + Diphosphate in the cytosol. FMN adenylyltransferase (EC 2.7.7.2), encoded by WP_011238328.1.
- FMN + H+ + NADH -> Reduced FMN + NAD+ in the cytosol. FMN reductase (EC 1.5.1.42), encoded by WP_011236813.1 or WP_011237829.1.
- FMN + H+ + NADPH -> Reduced FMN + NADP+ in the cytosol. FMN reductase (EC 1.5.1.39), encoded by WP_011236813.1.
- 2,3-dihydroxybenzoylserine + H2O -> 2,3-Dihydroxybenzoate + L-Serine in the cytosol. 2,3-dihydroxybenzoylserine hydrolase, no gene assigned.
- 2,3-Dihydroxybenzoate + ATP -> (2,3-Dihydroxybenzoyl)adenylate + Diphosphate in the cytosol. 2,3-dihydroxybenzoate adenylate synthase (EC 2.7.7.58), no gene assigned.
- 3 (2,3-Dihydroxybenzoyl)adenylate + 3 L-seryl-AMP -> 6 AMP + Enterochelin + 6 H+ in the cytosol. Enterochelin synthase, no gene assigned.
- ATP + H+ + L-Serine <-> Diphosphate + L-seryl-AMP in the cytosol. (L-seryl)adenylate synthase, no gene assigned.
- H+ + O-Succinylbenzoyl-CoA -> 1,4-dihydroxy-2-napthoyl-CoA + H2O in the cytosol. 1,4-dihydroxy-2-napthoyl-CoA synthase, encoded by WP_011236926.1.
- 1,4-dihydroxy-2-napthoyl-CoA + H2O -> CoA + 1,4-Dihydroxy-2-naphthoate + H+ in the cytosol. 1,4-dihydroxy-2-napthoyl-CoA thioesterase, encoded by WP_011237330.1.
- D-Erythrose 4-phosphate + H2O + NAD+ <-> 4-Phospho-D-erythronate + 2 H+ + NADH in the cytosol. Erythrose 4-phosphate dehydrogenase (EC 1.2.1.72), encoded by WP_011236432.1 or WP_011239520.1.
- 4-Phospho-D-erythronate + NAD+ <-> H+ + NADH + 2-Oxo-3-hydroxy-4-phosphobutanoate in the cytosol. Erythronate 4-phosphate (4per) dehydrogenase (EC 1.1.1.290), no gene assigned.
- FAD + H+ + NADH -> FADH2 + NAD+ in the cytosol. FAD reductase (EC 1.5.1.45), encoded by WP_011236813.1.
- FADH2 + 2 Fe3+ -> FAD + 2 Fe2+ + 2 H+ in the cytosol. Fe(III) reduction, encoded by WP_011236813.1.
- ATP + GDP -> AMP + H+ + Guanosine 3',5'-bis(diphosphate) in the cytosol. GDP diphosphokinase (EC 2.7.6.5), encoded by WP_011237789.1.
- H2O + Guanosine 3',5'-bis(diphosphate) -> GDP + Diphosphate in the cytosol. Guanosine-3',5'-bis(diphosphate) 3'-diphosphatase (EC 3.1.7.2), encoded by WP_011237789.1.
- GTP + H2O -> 2-Amino-4-hydroxy-6-(erythro-1,2,3-trihydroxypropyl)dihydropteridine triphosphate + Formate + H+ in the cytosol. GTP cyclohydrolase I (EC 3.5.4.16), encoded by WP_011239314.1 or WP_041646308.1.
- 2-Amino-4-hydroxy-6-(erythro-1,2,3-trihydroxypropyl)dihydropteridine triphosphate + H2O -> Dihydroneopterin monophosphate + H+ + Diphosphate in the cytosol. Dihydroneopterin triphosphate pyrophosphatase (EC 3.6.1.67), encoded by WP_011236359.1 or WP_011238135.1 or WP_011238197.1 or WP_011238267.1 or WP_041646428.1.
- Dihydroneopterin monophosphate + H2O -> Dihydroneopterin + Phosphate in the cytosol. Dihydroneopterin monophosphate dephosphorylase (EC 3.6.1.-), encoded by WP_011236359.1 or WP_011238197.1 or WP_011238648.1 or WP_041645551.1 or WP_041646428.1.
- Dihydroneopterin <-> 6-hydroxymethyl dihydropterin + Glycolaldehyde in the cytosol. Dihydroneopterin aldolase reversible (EC 4.1.2.25), encoded by WP_011238291.1.
- 6-hydroxymethyl dihydropterin + ATP -> 6-hydroxymethyl-dihydropterin pyrophosphate + AMP + H+ in the cytosol. 6-hydroxymethyl-dihydropterin pyrophosphokinase (EC 2.7.6.3), encoded by WP_011239804.1.
- GTP + 3 H2O -> 2,5-Diamino-6-(ribosylamino)-4-(3H)-pyrimidinone 5'-phosphate + Formate + 2 H+ + Diphosphate in the cytosol. GTP cyclohydrolase II (25drapp) (EC 3.5.4.25), encoded by WP_011237588.1.
- 2,5-Diamino-6-(ribosylamino)-4-(3H)-pyrimidinone 5'-phosphate + H+ + H2O -> 5-Amino-6-(5'-phosphoribosylamino)uracil + Ammonium in the cytosol. Diaminohydroxyphosphoribosylaminopryrimidine deaminase (25drapp) (EC 3.5.4.26), encoded by WP_011236402.1.
- 5-Amino-6-(5'-phosphoribosylamino)uracil + H+ + NADPH -> 5-Amino-6-(5'-phosphoribitylamino)uracil + NADP+ in the cytosol. 5-amino-6-(5-phosphoribosylamino)uracil reductase (EC 1.1.1.193), encoded by WP_011236402.1.
- 5-Amino-6-(5'-phosphoribitylamino)uracil + H2O -> 4-(1-D-Ribitylamino)-5-aminouracil + Phosphate in the cytosol. Pyrimidine phosphatase (EC 3.1.3.-), encoded by WP_011236293.1.
- ATP + GTP -> AMP + Guanosine 3'-diphosphate 5'-triphosphate + H+ in the cytosol. GTP diphosphokinase (EC 2.7.6.5), encoded by WP_011239509.1.
- Guanosine 3'-diphosphate 5'-triphosphate + H2O -> GTP + Diphosphate in the cytosol. Guanosine 3'-diphosphate 5'-triphosphate 3'-diphosphatase (EC 3.1.7.2), encoded by WP_011237789.1.
- Guanosine 3'-diphosphate 5'-triphosphate + H2O -> H+ + Phosphate + Guanosine 3',5'-bis(diphosphate) in the cytosol. Guanosine-5'-triphosphate,3'-diphosphate diphosphatase (EC 3.6.1.40), encoded by WP_041646587.1.
- 4-Amino-5-hydroxymethyl-2-methylpyrimidine + ATP -> 4-Amino-2-methyl-5-phosphomethylpyrimidine + ADP + H+ in the cytosol. Hydroxymethylpyrimidine kinase (ATP) (EC 2.7.1.49), encoded by WP_011236772.1 or WP_011236791.1 or WP_011236792.1.
- H+ + Octanoyl-ACP (n-C8:0ACP) -> Acyl carrier protein + Octanoate (protein bound) in the cytosol. Lipoyl(octanoyl) transferase, encoded by WP_083783022.1.
- 3-Methyl-2-oxobutanoate + H2O + 5,10-Methylenetetrahydrofolate -> 2-Dehydropantoate + 5,6,7,8-Tetrahydrofolate in the cytosol. 3-methyl-2-oxobutanoate hydroxymethyltransferase (EC 2.1.2.11), encoded by WP_011239806.1.
- 2-Dehydropantoate + H+ + NADPH -> NADP+ + (R)-Pantoate in the cytosol. 2-dehydropantoate 2-reductase (EC 1.1.1.169), encoded by WP_011235986.1.
- Beta-Alanine + ATP + (R)-Pantoate -> AMP + H+ + (R)-Pantothenate + Diphosphate in the cytosol. Pantothenate synthase (EC 6.3.2.1), encoded by WP_011239807.1.
- ATP + (R)-Pantothenate -> D-4'-Phosphopantothenate + ADP + H+ in the cytosol. Pantothenate kinase (EC 2.7.1.33), encoded by WP_011238140.1.
- D-4'-Phosphopantothenate + CTP + L-Cysteine -> N-((R)-4-Phosphopantothenoyl)-L-cysteine + CMP + H+ + Diphosphate in the cytosol. Phosphopantothenate-cysteine ligase (EC 6.3.2.5), encoded by WP_011236296.1.
- N-((R)-4-Phosphopantothenoyl)-L-cysteine + H+ -> CO2 + Pantetheine 4'-phosphate in the cytosol. Phosphopantothenoylcysteine decarboxylase (EC 4.1.1.36), encoded by WP_011236296.1.
- ATP + H+ + Pantetheine 4'-phosphate -> Dephospho-CoA + Diphosphate in the cytosol. Pantetheine-phosphate adenylyltransferase (EC 2.7.7.3), encoded by WP_011236609.1.
- ATP + Dephospho-CoA -> ADP + CoA + H+ in the cytosol. Dephospho-CoA kinase (EC 2.7.1.24), encoded by WP_011238137.1.
- H2O + NAD+ -> AMP + 2 H+ + NMN in the cytosol. NAD diphosphatase (EC 3.6.1.9), encoded by WP_011236967.1 or WP_011239424.1.
- H2O + NMN -> Ammonium + Nicotinate D-ribonucleotide in the cytosol. Nicotinamide-nucleotide amidase (EC 3.5.1.42), no gene assigned.
- ATP + NAD+ -> ADP + H+ + NADP+ in the cytosol. NAD kinase (EC 2.7.1.23), encoded by WP_041647319.1.
- ATP + Deamino-NAD+ + Ammonium -> AMP + H+ + NAD+ + Diphosphate in the cytosol. NAD synthase (nh3) (EC 6.3.1.5), encoded by WP_011239770.1.
- O-Succinylbenzoyl-CoA -> CoA + 1,4-Dihydroxy-2-naphthoate in the cytosol. Naphthoate synthase (EC 4.1.3.36), encoded by WP_011236926.1.
- ATP + N Ribosylnicotinamide C11H15N2O5 -> ADP + H+ + NMN in the cytosol. Ribosylnicotinamide kinase (EC 2.7.1.22), encoded by WP_011235886.1.
- S-Adenosyl-L-methionine + NADPH + L-Tyrosine -> P-Cresol + 5'-Deoxyadenosine + Dehydroglycine + H+ + L-Methionine + NADP+ in the cytosol. Tyrosine lyase (EC 4.1.99.19), encoded by WP_011237141.1.